Pinene, camphor and geraniol degradation - Halomonas binhaiensis
KEGG pathway hbh00907
Organism: Halomonas binhaiensis (Prokaryotes > Bacteria > other Gammaproteobacteria > Halomonas)
The steps and any description are KEGG's general ones. This genome's genes are matched to them by orthology.
Class: Metabolism > Metabolism of terpenoids and polyketides

## Reactions
- 3-Hydroxy-3-(4-methylpent-3-en-1-yl)glutaryl-CoA => 7-Methyl-3-oxo-6-octenoyl-CoA. 3-Hydroxy-3-(4-methylpent-3-en-1-yl)glutaryl-CoA <=> 7-Methyl-3-oxo-6-octenoyl-CoA + Acetate (R08090, EC 4.1.3.4). Catalysed by hydroxymethylglutaryl-CoA lyase: E4T21_06485, E4T21_12125.
- 7-Methyl-3-oxo-6-octenoyl-CoA => 5-Methylhex-4-enoyl-CoA. 7-Methyl-3-oxo-6-octenoyl-CoA + CoA <=> 5-Methylhex-4-enoyl-CoA + Acetyl-CoA (R08091, EC 2.3.1.16). Catalysed by acetyl-CoA acyltransferase: fadA (E4T21_05520).
- (2E)-5-Methylhexa-2,4-dienoyl-CoA => 3-Hydroxy-5-methylhex-4-enoyl-CoA. (2E)-5-Methylhexa-2,4-dienoyl-CoA + H2O <=> 3-Hydroxy-5-methylhex-4-enoyl-CoA (R08093, EC 4.2.1.17). Catalysed by 3-hydroxyacyl-CoA dehydrogenase / enoyl-CoA hydratase / 3-hydroxybutyryl-CoA epimerase / enoyl-CoA isomerase: fadB (E4T21_05515).
- 3-Hydroxy-5-methylhex-4-enoyl-CoA => 5-Methyl-3-oxo-4-hexenoyl-CoA. 3-Hydroxy-5-methylhex-4-enoyl-CoA + NAD+ <=> 5-Methyl-3-oxo-4-hexenoyl-CoA + NADH + H+ (R08094, EC 1.1.1.35). Catalysed by 3-hydroxyacyl-CoA dehydrogenase / enoyl-CoA hydratase / 3-hydroxybutyryl-CoA epimerase / enoyl-CoA isomerase: fadB.
- 5-Methyl-3-oxo-4-hexenoyl-CoA => 3-Methylcrotonyl-CoA. 5-Methyl-3-oxo-4-hexenoyl-CoA + CoA <=> 3-Methylcrotonyl-CoA + Acetyl-CoA (R08095, EC 2.3.1.16). Catalysed by acetyl-CoA acyltransferase: fadA.
- cis-2-Methyl-5-isopropylhexa-2,5-dienoyl-CoA => 3-Hydroxy-2,6-dimethyl-5-methylene-heptanoyl-CoA. cis-2-Methyl-5-isopropylhexa-2,5-dienoyl-CoA + H2O <=> 3-Hydroxy-2,6-dimethyl-5-methylene-heptanoyl-CoA (R06411, EC 4.2.1.17). Catalysed by 3-hydroxyacyl-CoA dehydrogenase / enoyl-CoA hydratase / 3-hydroxybutyryl-CoA epimerase / enoyl-CoA isomerase: fadB.
- trans-2-Methyl-5-isopropylhexa-2,5-dienoyl-CoA => 3-Hydroxy-2,6-dimethyl-5-methylene-heptanoyl-CoA. trans-2-Methyl-5-isopropylhexa-2,5-dienoyl-CoA + H2O <=> 3-Hydroxy-2,6-dimethyl-5-methylene-heptanoyl-CoA (R06412, EC 4.2.1.17). Catalysed by 3-hydroxyacyl-CoA dehydrogenase / enoyl-CoA hydratase / 3-hydroxybutyryl-CoA epimerase / enoyl-CoA isomerase: fadB.
